# Secondary metabolism > terpenoids > carotenoid biosynthesis > xanthophylls > violaxanthin de-epoxidase (VDE)

Organism: Cardamine hirsuta
Source: MapMan bin assignment (PLAZA 5.0)

Genes assigned to this bin (1):
- CARHR008450

Identifier: 9.1.6.2.2
Parent bin: Secondary metabolism > terpenoids > carotenoid biosynthesis > xanthophylls
